Thiamine diphosphate biosynthesis in Edaphosphingomonas laterariae

Class: Cofactor biosynthesis. Proteins placed by automatic annotation (unreviewed entries).

Sub-pathway: thiamine phosphate from 4-amino-2-methyl-5-diphosphomethylpyrimidine and 4-methyl-5-(2-phosphoethyl)-thiazole
Step 1 of 1: thiamine phosphate synthase (EC 2.5.1.3). Genes: thiE (SAMN06295912_105110, A0A239DZ25)
  2-[(2R,5Z)-2-carboxy-4-methylthiazol-5(2H)-ylidene]ethyl phosphate + 4-amino-2-methyl-5-(diphosphooxymethyl)pyrimidine + 2 H(+) = thiamine phosphate + CO2 + diphosphate [RHEA:47844]
  4-methyl-5-(2-phosphooxyethyl)-thiazole + 4-amino-2-methyl-5-(diphosphooxymethyl)pyrimidine + H(+) = thiamine phosphate + diphosphate [RHEA:22328]
  2-(2-carboxy-4-methylthiazol-5-yl)ethyl phosphate + 4-amino-2-methyl-5-(diphosphooxymethyl)pyrimidine + 2 H(+) = thiamine phosphate + CO2 + diphosphate [RHEA:47848]

Sub-pathway: thiamine diphosphate from thiamine phosphate
Step 1 of 1: thiamine-phosphate kinase (EC 2.7.4.16). Genes: thiL (SAMN06295912_11168, A0A239G6Z3)
  thiamine phosphate + ATP = thiamine diphosphate + ADP [RHEA:15913]

Not placed at a step:
Member: phosphomethylpyrimidine synthase (EC 4.1.99.17). Genes: thiC (SAMN06295912_11954, A0A239HW00)
  5-amino-1-(5-phospho-beta-D-ribosyl)imidazole + S-adenosyl-L-methionine = 4-amino-2-methyl-5-(phosphooxymethyl)pyrimidine + CO + 5'-deoxyadenosine + formate + L-methionine + 3 H(+) [RHEA:24840]
Member: thiazole synthase (EC 2.8.1.10). Genes: thiG (SAMN06295912_105135, A0A239DZK5)
  [ThiS sulfur-carrier protein]-C-terminal-Gly-aminoethanethioate + 2-iminoacetate + 1-deoxy-D-xylulose 5-phosphate = [ThiS sulfur-carrier protein]-C-terminal Gly-Gly + 2-[(2R,5Z)-2-carboxy-4-methylthiazol-5(2H)-ylidene]ethyl phosphate + 2 H2O + H(+) [RHEA:26297]
Other members. Genes: SAMN06295912_11611 (A0A239HDB1)
